Starch and sucrose metabolism in Plantibacter sp. Leaf1
Subsystem of Plantibacter_sp__Leaf1_SEED_model (roschlec/phdproject), a genome-scale metabolic model of Plantibacter sp. Leaf1. It holds 11 reactions and 19 genes.
The model file names no subsystems; reactions are grouped by the subsystem or pathway that their identifiers have in BiGG, VMH, KEGG or MetaCyc, so a group may be only a fragment of its pathway.

1. maltose glucohydrolase (rxn00022_c0), EC 3.2.1.20
   H2O + Maltose → 2 D-Glucose  (cytosol_0)
   Genes: (fig|1735669.4.peg.85 or fig|1735669.4.peg.1650) or fig|1735669.4.peg.2328

2. D-Glucoside glucohydrolase (rxn06403_c0), EC 3.2.1.21
   H2O + D-Glucoside ⇌ D-Glucose + ROH  (cytosol_0)
   Genes: fig|1735669.4.peg.2822

3. alpha,alpha-Trehalose:orthophosphate beta-D-glucosyltransferase (rxn01966_c0), EC 2.4.1.64
   Phosphate + TRHL ⇌ D-Glucose + beta-D-Glucose 1-phosphate  (cytosol_0)
   Genes: fig|1735669.4.peg.3061 and fig|1735669.4.peg.3061

4. Maltose phosphate 1 beta D glucosyltransferase (rxn01132_c0), EC 2.4.1.8
   Phosphate + Maltose ⇌ D-Glucose + beta-D-Glucose 1-phosphate  (cytosol_0)
   Genes: fig|1735669.4.peg.3061 and fig|1735669.4.peg.3061

5. beta-D-Glucose 1-phosphate 1,6-phosphomutase (rxn01967_c0), EC 5.4.2.6
   beta-D-Glucose 1-phosphate ⇌ beta-D-Glucose 6-phosphate  (cytosol_0)
   Genes: fig|1735669.4.peg.3060 or fig|1735669.4.peg.3060

6. ATP alpha D glucose 1 phosphate adenylyltransferase (rxn00695_c0), EC 2.7.7.27
   ATP + Glucose-1-phosphate ⇌ PPi + ADPglucose  (cytosol_0)
   Genes: fig|1735669.4.peg.1448 and unknown gene

7. cellobiose glucohydrolase (rxn00020_c0), EC 3.2.1.21
   H2O + CELB → 2 beta-D-Glucose  (cytosol_0)
   Genes: (fig|1735669.4.peg.2768 or fig|1735669.4.peg.2809 or fig|1735669.4.peg.891 or fig|1735669.4.peg.1627 or fig|1735669.4.peg.3449) or fig|1735669.4.peg.528 or fig|1735669.4.peg.2822

8. Trehalose-6-phosphate phosphohydrolase (rxn02004_c0), EC 3.1.3.12
   H2O + Trehalose 6-phosphate → Phosphate + TRHL  (cytosol_0)
   Genes: fig|1735669.4.peg.1988

9. 3 phospho D glyceroyl phosphate alpha D glucose 1 phosphate 6 phosphotransferase (rxn01215_c0), EC 2.7.1.106
   H+ + Glucose-1-phosphate + 1,3-Bisphospho-D-glycerate ⇌ 3-Phosphoglycerate + alpha-D-glucose-1,6-biphosphate  (cytosol_0)
   Genes: fig|1735669.4.peg.3267

10. Sucrose 6-phosphate fructohydrolase (rxn02760_c0), EC 3.2.1.26
   H2O + 6-Phosphosucrose ⇌ D-glucose-6-phosphate + D-Fructose  (cytosol_0)
   Genes: fig|1735669.4.peg.2895 or fig|1735669.4.peg.2852 or fig|1735669.4.peg.2876 or fig|1735669.4.peg.2894

11. cellobiose glucohydrolase (rxn00222_c0), EC 3.2.1.21, 3.2.1.74
   H2O + CELB → 2 D-Glucose  (cytosol_0)
   Genes: (fig|1735669.4.peg.2768 or fig|1735669.4.peg.2809 or fig|1735669.4.peg.1627 or fig|1735669.4.peg.891 or fig|1735669.4.peg.3449) or fig|1735669.4.peg.2822

Genes: fig|1735669.4.peg.85, fig|1735669.4.peg.1650, fig|1735669.4.peg.2328, fig|1735669.4.peg.1448, fig|1735669.4.peg.2822, fig|1735669.4.peg.3061, fig|1735669.4.peg.2768, fig|1735669.4.peg.2809, fig|1735669.4.peg.891, fig|1735669.4.peg.1627, fig|1735669.4.peg.3449, fig|1735669.4.peg.528, fig|1735669.4.peg.1988, fig|1735669.4.peg.3267, fig|1735669.4.peg.3060, fig|1735669.4.peg.2895, fig|1735669.4.peg.2852, fig|1735669.4.peg.2876, fig|1735669.4.peg.2894